# Xylene degradation - Roseiflexus castenholzii
KEGG pathway rca00622
Organism: Roseiflexus castenholzii (Prokaryotes > Bacteria > Chloroflexota > Roseiflexus)
Projected from a reference pathway through KEGG orthologs, so not all of it need apply to this organism.
Class: Metabolism > Xenobiotics biodegradation and metabolism

[Reactions]
* 2-Hydroxy-2,4-pentadienoate => 4-Hydroxy-2-oxopentanoate. 2-Hydroxy-2,4-pentadienoate + H2O <=> 4-Hydroxy-2-oxopentanoate (R02601, EC 4.2.1.80). Catalysed by 2-keto-4-pentenoate hydratase: Rcas_2405.
* 4-Hydroxy-2-oxopentanoate => Pyruvate + Acetaldehyde. Acetaldehyde + Pyruvate <=> 4-Hydroxy-2-oxopentanoate (R00750, EC 4.1.3.39). Catalysed by 4-hydroxy 2-oxovalerate aldolase: Rcas_2410.
* Acetaldehyde <=> Acetyl-CoA. Acetaldehyde + CoA + NAD+ <=> Acetyl-CoA + NADH + H+ (R00228, EC 1.2.1.10). Catalysed by acetaldehyde dehydrogenase: Rcas_2411.
* 4-Methylcatechol => 2-Hydroxy-5-methyl-cis,cis-muconic semialdehyde. 4-Methylcatechol + Oxygen <=> 2-Hydroxy-5-methyl-cis,cis-muconic semialdehyde (R05295, EC 1.13.11.2). Catalysed by catechol 2,3-dioxygenase: Rcas_2280.
* 2-Hydroxy-5-methyl-cis,cis-muconic semialdehyde => 2-Hydroxy-5-methyl-cis,cis-muconate. 2-Hydroxy-5-methyl-cis,cis-muconic semialdehyde + NAD+ + H2O <=> 2-Hydroxy-5-methyl-cis,cis-muconate + NADH + H+ (R05353, EC 1.2.1.85). Catalysed by aminomuconate-semialdehyde/2-hydroxymuconate-6-semialdehyde dehydrogenase: Rcas_2406.
* 2-Hydroxy-5-methyl-cis,cis-muconate <=> 2-Oxo-5-methyl-cis-muconate (R05389, EC 5.3.2.6). Catalysed by 4-oxalocrotonate tautomerase: Rcas_2408.
* 2,3-Dihydroxytoluene => 2-Hydroxy-6-keto-2,4-heptadienoate. 2,3-Dihydroxytoluene + Oxygen <=> 2-Hydroxy-6-keto-2,4-heptadienoate (R04089, EC 1.13.11.2). Catalysed by catechol 2,3-dioxygenase: Rcas_2280.
